Organism: Cucumis sativus
Source: MapMan bin assignment (MapMan store resource 536)

Genes assigned to this bin (2):
- csav3_3g027740
- csav3_6g007780

MapMan bin: Photosynthesis > photophosphorylation > linear electron flow > ferredoxin-NADP reductase (FNR) activity > regulatory protein (LIR1) of FNR activity
Identifier: 1.1.5.2.3
Parent bin: Photosynthesis > photophosphorylation > linear electron flow > ferredoxin-NADP reductase (FNR) activity
